Viral life cycle - HIV-1 - Sulfurimicrobium lacus skT11
KEGG pathway slac03250
Organism: Sulfurimicrobium lacus skT11 (Prokaryotes > Bacteria > Betaproteobacteria > Sulfurimicrobium)
Derived from the reference map by orthology, which does not show that the pathway is active here.
Only part of this genome's gene assignments is listed here.
Class: Genetic Information Processing > Information processing in viruses

[Genes]
  ppiA (SKTS_29100): peptidyl-prolyl cis-trans isomerase A (cyclophilin A) [K03767; EC 5.2.1.8]
